Biotin biosynthesis II

Organism: Lactuca sativa
Source: Plant Reactome R-LSA-1119610; GO: biotin biosynthetic process (GO:0009102)

Inferred computationally, by protein orthology, from the curated rice pathway; names of forms and residue numbers follow that pathway's proteins.

Parent pathway: Cofactor biosyntheses

Steps in order:

Step 1: 8-amino-7-oxononanoate synthase
Reaction: pimeloyl-CoA + L-Ala => 7-keto-8-aminopelargonate + CO2 + CoA-SH
Takes place in: cytosol
Catalysed by: 8-amino-7-oxononanoate synthase, 8-amino-7-oxononanoate synthase activity (EC 2.3.1.47)
Where:
  L-Ala = L-alanine zwitterion
  7-keto-8-aminopelargonate = 8-amino-7-oxononanoic acid
  CoA-SH = coenzyme A(4-)
  8-amino-7-oxononanoate synthase = any of Homologues of aminotransferase (LOC_OS02G56300.1), gene-LSAT_2X108040, gene-LSAT_5X10500
  Homologues of aminotransferase (LOC_OS02G56300.1) = any of gene-LSAT_8X62240, gene-LSAT_5X96860
Next: step 2

Step 2: adenosylmethionine--8-amino-7-oxononanoate aminotransferase
Reaction: 7-keto-8-aminopelargonate + AdoMet => S-adenosyl-4-methylthio-2-oxobutanoate + 7,8-diaminopelargonate
Takes place in: cytosol
Catalysed by: adenosylmethionine--8-amino-7-oxononanoate transaminase, S-adenosyl-L-methionine:8-amino-7-oxononanoate transaminase activity (EC 2.6.1.62)
Where:
  AdoMet = S-adenosyl-L-methionine zwitterion
  S-adenosyl-4-methylthio-2-oxobutanoate = S-adenosyl-4-methylthio-2-oxobutanoic acid
  7,8-diaminopelargonate = 7,8-diaminononanoic acid
  adenosylmethionine--8-amino-7-oxononanoate transaminase = any of Homologues of aminotransferase (LOC_OS08G10510.1), Homologues of aminotransferase (LOC_OS05G39770.1), gene-LSAT_7X54301
  Homologues of aminotransferase (LOC_OS08G10510.1) = any of gene-LSAT_2X64281, gene-LSAT_8X37700
  Homologues of aminotransferase (LOC_OS05G39770.1) = any of gene-LSAT_8X118500, gene-LSAT_8X108681

Step 3: biotin synthase
Reaction: a sulfurated sulfur donor + a sulfur donor + dethiobiotin => an unsulfurated sulfur acceptor + 9-mercaptodethiobiotin
Takes place in: cytosol
Catalysed by: gene-LSAT_2X52041, biotin synthase activity (EC 2.8.1.6)
Next: step 4

Step 4: biotin synthase
Reaction: 9-mercaptodethiobiotin => Btn
Takes place in: cytosol
Catalysed by: gene-LSAT_2X52041, biotin synthase activity (EC 2.8.1.6)
Where:
  Btn = biotin

Members (10): gene-LSAT_2X108040, gene-LSAT_2X52041, gene-LSAT_2X64281, gene-LSAT_5X10500, gene-LSAT_5X96860, gene-LSAT_7X54301, gene-LSAT_8X108681, gene-LSAT_8X118500, gene-LSAT_8X37700, gene-LSAT_8X62240